Lipid IV(A) biosynthesis in Teredinibacter turnerae T7901

Class: Glycolipid biosynthesis. Proteins placed by automatic annotation (unreviewed entries).

Sub-pathway: lipid IV(A) from (3R)-3-hydroxytetradecanoyl-[acyl-carrier-protein] and UDP-N-acetyl-alpha-D-glucosamine
Step 1 of 6: acyl-[acyl-carrier-protein]--UDP-N-acetylglucosamine O-acyltransferase (EC 2.3.1.129). Genes: lpxA (TERTU_1016, C5BQG7)
  a (3R)-hydroxyacyl-[ACP] + UDP-N-acetyl-alpha-D-glucosamine = a UDP-3-O-[(3R)-3-hydroxyacyl]-N-acetyl-alpha-D-glucosamine + holo-[ACP] [RHEA:67812]
Step 4 of 6: UDP-2,3-diacylglucosamine diphosphatase (EC 3.6.1.54). Genes: lpxH (TERTU_1905, C5BI12)
  UDP-2-N,3-O-bis[(3R)-3-hydroxytetradecanoyl]-alpha-D-glucosamine + H2O = 2-N,3-O-bis[(3R)-3-hydroxytetradecanoyl]-alpha-D-glucosaminyl 1-phosphate + UMP + 2 H(+) [RHEA:25213]
Step 6 of 6: tetraacyldisaccharide 4'-kinase (EC 2.7.1.130). Genes: lpxK (TERTU_2464, C5BL29)
  a lipid A disaccharide + ATP = a lipid IVA + ADP + H(+) [RHEA:67840]
